One subsystem of EMBL GEMs Cellulomonas marina CGMCC 4 6945, a genome-scale metabolic model of Cellulomonas marina CGMCC 4 6945: 5 reactions and 1 gene.
The model file names no subsystems; reactions are grouped by the subsystem or pathway that their identifiers have in BiGG, VMH, KEGG or MetaCyc, so a group may be only a fragment of its pathway.

reaction | equation | compartment | EC | gene rule | PMID
4 hydroxyphenylacetate 3 monooxygenase nadh | H+ + Nicotinamide adenine dinucleotide - reduced + O2 + 4-Hydroxyphenylacetate → H2O + Nicotinamide adenine dinucleotide + 3-4-Dihydroxyphenylacetate | cytosol | 1.14.14.9 | - | -
3 4 dihydroxyphenylacetate 2 3 dioxygenase | O2 + 3-4-Dihydroxyphenylacetate → H+ + 2-Hydroxy-5-carboxymethylmuconate-Semialdehyde | cytosol | 1.13.11.15 | - | -
4 carboxy 2 hydroxymuconate 6 semialdehyde dehydrogenase | H2O + Nicotinamide adenine dinucleotide + 2-Hydroxy-5-carboxymethylmuconate-Semialdehyde → 2 H+ + Nicotinamide adenine dinucleotide - reduced + 5-Carboxymethyl-2-hydroxymuconate | cytosol | 1.2.1.60 | - | -
5 carboxymethyl 2 hydroxymuconate delta isomerase | 5-Carboxymethyl-2-hydroxymuconate → 5-Carboxy-2-oxohept-3-enedioate | cytosol | 5.3.3.10 | - | -
5 carboxy 2 oxohept 3 enedioate decarboxylation | H+ + 5-Carboxy-2-oxohept-3-enedioate → CO2 + 2-Hydroxyhepta-2-4-dienedioate | cytosol | - | WP_090032840.1 | -

Subsystem: 4 hydroxyphenylacetate catabolism